One subsystem of AGORA2 Yersinia frederiksenii ATCC 33641, a genome-scale metabolic model of Yersinia frederiksenii ATCC 33641, version 2.01: 27 reactions and 26 genes.

1. oxidoreductase, EC 1.14.13.-
   2-Octaprenyl-3-methyl-6-methoxy-1,4-benzoquinone + NADPH + O2 -> H2O + NADP+ + 2-Octaprenyl-3-methyl-5-hydroxy-6-methoxy-1,4-benzoquinone  (cytosol)
   Genes: 349966.5.4321_16.peg
   MetaNetX MNXR60025

2. 3-demethylubiquinone-9 3-o-methyltransferase, EC 2.1.1.64
   S-Adenosyl-L-methionine + 2-Octaprenyl-3-methyl-5-hydroxy-6-methoxy-1,4-benzoquinone <-> S-Adenosyl-L-homocysteine + Ubiquinone-8  (cytosol)
   Genes: 349966.5.2078_11.peg or 349966.5.2078_11.peg or 349966.5.2810_11.peg or 349966.5.2810_11.peg or 349966.5.3555_11.peg or 349966.5.3555_11.peg
   MetaNetX MNXR85363

3. S-adenosylmethione:2-demthylmenaquinone methyltransferase (menaquinone 8)
   2-Demethylmenaquinone 8 + S-Adenosyl-L-methionine <-> S-Adenosyl-L-homocysteine + H+ + Menaquinone 8  (cytosol)
   Genes: 349966.5.4126.peg
   MetaNetX MNXR68360

4. 2-heptaprenyl-1,4-naphthoquinone methyltransferase (EC 2.1.1.163), EC 2.1.1.-
   S-Adenosyl-L-methionine + Demethylphylloquinone <-> S-Adenosyl-L-homocysteine + H+ + phylloquinone  (cytosol)
   Genes: g.1009.peg.1016
   MetaNetX MNXR74897

5. S-adenosylmethione:2-demthylmenaquinole methyltransferase (menaquinone 8), EC 2.1.1.163
   2-Demethylmenaquinol 8 + S-Adenosyl-L-methionine -> S-Adenosyl-L-homocysteine + H+ + Menaquinol 8  (cytosol)
   Genes: 349966.3.peg.2688
   MetaNetX MNXR710

6. Chorismate pyruvate lyase, EC 4.1.3.40
   chorismate -> 4-hydroxybenzoate + Pyruvate  (cytosol)
   Genes: 349966.5.3453_1.peg
   MetaNetX MNXR1161

7. Hydroxybenzoate octaprenyltransferase, EC 2.5.1.39
   4-hydroxybenzoate + all-trans-Octaprenyl diphosphate -> 3-Octaprenyl-4-hydroxybenzoate + Diphosphate  (cytosol)
   Genes: 349966.5.3452_4.peg
   MetaNetX MNXR55621

8. Octaprenyl-hydroxybenzoate decarboxylase, EC 4.1.1.-
   3-Octaprenyl-4-hydroxybenzoate + H+ -> 2-Octaprenylphenol + CO2  (cytosol)
   Genes: 349966.5.4135_6.peg
   MetaNetX MNXR3978

9. R04987, EC 1.14.13.-
   2-Octaprenylphenol + H+ + NADPH + O2 -> 2-Octaprenyl-6-hydroxyphenol + H2O + NADP+  (cytosol)
   Genes: 349966.5.750.peg
   MetaNetX MNXR15867

10. 2-octaprenyl-6-hydroxyphenol methylase, EC 2.1.1.222, 2.1.1.64
   2-Octaprenyl-6-hydroxyphenol + S-Adenosyl-L-methionine -> 2-Octaprenyl-6-methoxyphenol + S-Adenosyl-L-homocysteine + H+  (cytosol)
   Genes: 349966.5.2078_11.peg or 349966.5.2078_11.peg or 349966.5.2810_11.peg or 349966.5.2810_11.peg or 349966.5.3555_11.peg or 349966.5.3555_11.peg
   MetaNetX MNXR3953

11. 2-octaprenyl-6-methoxyphenol hydroxylase, EC 1.14.13.-
   2-Octaprenyl-6-methoxyphenol + O2 -> 2-Octaprenyl-6-methoxy-1,4-benzoquinone + H2O  (cytosol)
   Genes: 349966.5.751.peg
   MetaNetX MNXR80794

12. 2-octaprenyl-6-methoxyphenol hydroxylase
   2-Octaprenyl-6-methoxyphenol + 0.5 O2 -> 2-Octaprenyl-6-methoxy-1,4-benzoquinol  (cytosol)
   Genes: 349966.3.peg.1785
   MetaNetX MNXR69589

13. 2-Octaprenyl-6-methoxy-benzoquinol methylase, EC 2.1.1.201
   2-Octaprenyl-6-methoxy-1,4-benzoquinol + S-Adenosyl-L-methionine -> 2-Octaprenyl-3-methyl-6-methoxy- 1,4-benzoquinol + S-Adenosyl-L-homocysteine + H+  (cytosol)
   Genes: 349966.3.peg.2688
   MetaNetX MNXR69584

14. 2-Octaprenyl-3-methyl-6-methoxy-1,4-benzoquinol hydroxylase
   2-Octaprenyl-3-methyl-6-methoxy- 1,4-benzoquinol + 0.5 O2 -> 2-Octaprenyl-3-methyl-5-hydroxy-6-methoxy-1,4-benzoquinol  (cytosol)
   Genes: 349966.3.peg.1786 or 349966.3.peg.3271

15. 3-Dimethylubiquinonol 3-methyltransferase, EC 2.1.1.64
   2-Octaprenyl-3-methyl-5-hydroxy-6-methoxy-1,4-benzoquinol + S-Adenosyl-L-methionine -> S-Adenosyl-L-homocysteine + H+ + Ubiquinol-8  (cytosol)
   Genes: 349966.3.peg.616
   MetaNetX MNXR1632

16. 2-octaprenyl-6-methoxyphenol hydroxylase (anaerobic), EC 1.14.13.-
   2-Octaprenyl-6-methoxyphenol + 2 ATP + 3 H2O + NAD+ -> 2-Octaprenyl-6-methoxy-1,4-benzoquinol + 2 ADP + 3 H+ + NADH + 2 phosphate  (cytosol)

17. 2-Octaprenylphenol hydroxylase
   2-Octaprenylphenol + 0.5 O2 -> 2-Octaprenyl-6-hydroxyphenol  (cytosol)
   Genes: 349966.3.peg.2690
   MetaNetX MNXR3980

18. 2-Octaprenylphenol hydroxylase (anaerobic)
   2-Octaprenylphenol + 2 ATP + 3 H2O + NAD+ -> 2-Octaprenyl-6-hydroxyphenol + 2 ADP + 3 H+ + NADH + 2 phosphate  (cytosol)
   MetaNetX MNXR3981

19. isochorismate synthase, EC 5.4.99.6
   chorismate <-> Isochorismate  (cytosol)
   Genes: 349966.5.2094.peg
   MetaNetX MNXR3070

20. 2-succinyl-5-enolpyruvyl-6-hydroxy-3-cyclohexene-1-carboxylic-acid synthase, EC 2.2.1.9
   2-Oxoglutarate + H+ + Isochorismate -> 2-Succinyl-5-enolpyruvyl-6-hydroxy-3-cyclohexene-1-carboxylate + CO2  (cytosol)
   Genes: 349966.5.2093.peg
   MetaNetX MNXR57284

21. 2-succinyl-6-hydroxy-2,4-cyclohexadiene-1-carboxylate synthase, EC 4.2.99.20
   2-Succinyl-5-enolpyruvyl-6-hydroxy-3-cyclohexene-1-carboxylate -> 2-Succinyl-6-hydroxy-2,4-cyclohexadiene-1-carboxylate + Pyruvate  (cytosol)
   Genes: 349966.5.2092.peg
   MetaNetX MNXR57288

22. O-succinylbenzoate-CoA synthase, EC 4.2.1.-
   2-Succinyl-6-hydroxy-2,4-cyclohexadiene-1-carboxylate -> H2O + o-Succinylbenzoate  (cytosol)
   Genes: 349966.5.2090.peg
   MetaNetX MNXR4945

23. o-succinylbenzoate-CoA ligase, EC 6.2.1.26
   ATP + CoA + o-Succinylbenzoate -> AMP + Diphosphate + O-Succinylbenzoyl-CoA  (cytosol)
   Genes: 349966.5.2089.peg
   MetaNetX MNXR4944

24. 1,4-dihydroxy-2-naphthoyl-CoA synthase
   H+ + O-Succinylbenzoyl-CoA -> 1,4-Dihydroxy-2-naphthoyl-CoA + H2O  (cytosol)
   Genes: 349966.3.peg.629

25. 1,4-dihydroxy-2-naphthoyl-CoA hydrolase
   1,4-Dihydroxy-2-naphthoyl-CoA + H2O -> CoA + 1,4-Dihydroxy-2-naphthoate + H+  (cytosol)
   Genes: 349966.5.522.peg

26. 1,4-dihydroxy-2-naphthoate octaprenyltransferase
   1,4-Dihydroxy-2-naphthoate + all-trans-Octaprenyl diphosphate -> 2-Demethylmenaquinone 8 + CO2 + H+ + Diphosphate  (cytosol)
   Genes: 349966.5.3115.peg

27. naphthoate synthase, EC 4.1.3.36
   O-Succinylbenzoyl-CoA -> CoA + 1,4-Dihydroxy-2-naphthoate  (cytosol)
   Genes: 349966.5.2091.peg
   MetaNetX MNXR3857

Genes: 349966.5.4321_16.peg, 349966.5.751.peg, 349966.3.peg.2688, 349966.5.4126.peg, 349966.5.3453_1.peg, 349966.5.3115.peg, 349966.3.peg.629, 349966.3.peg.616, 349966.5.2078_11.peg, 349966.5.2810_11.peg, 349966.5.3555_11.peg, 349966.5.3452_4.peg, 349966.5.2094.peg, 349966.5.522.peg, 349966.5.750.peg, 349966.5.2091.peg, 349966.3.peg.1786, 349966.3.peg.3271, 349966.3.peg.1785, 349966.5.4135_6.peg, 349966.3.peg.2690, g.1009.peg.1016, 349966.5.2093.peg, 349966.5.2092.peg, 349966.5.2089.peg, 349966.5.2090.peg

Subsystem: Ubiquinone and other terpenoid-quinone biosynthesis